Peptidoglycan recycling in Saccharopolyspora rhizosphaerae

Class: Cell wall biogenesis. Proteins placed by automatic annotation (unreviewed entries).

Member: anhydro-N-acetylmuramic acid kinase (EC 2.7.1.170). Genes: anmK (EIL87_14385, A0A3R8NYY0)
  1,6-anhydro-N-acetyl-beta-muramate + ATP + H2O = N-acetyl-D-muramate 6-phosphate + ADP + H(+) [RHEA:24952]
